Glycerol degradation via glycerol kinase pathway in Cryobacterium lyxosi

Class: Polyol metabolism. Proteins placed by automatic annotation (unreviewed entries).

Sub-pathway: sn-glycerol 3-phosphate from glycerol
Step 1 of 1: glycerol kinase (EC 2.7.1.30). Genes: glpK (E3T27_10830, A0A4R8ZD07), glpK (E3T27_09580, A0A4R8ZH47)
  glycerol + ATP = sn-glycerol 3-phosphate + ADP + H(+) [RHEA:21644]
